Biotin metabolism - Citrobacter tructae
KEGG pathway citz00780
Organism: Citrobacter tructae (Prokaryotes > Bacteria > Enterobacteria > Citrobacter)
Genes are placed on KEGG's reference pathway by orthology. The organism may not use every step.
Only part of this genome's gene assignments is listed here.
Class: Metabolism > Metabolism of cofactors and vitamins

Pimeloyl-ACP biosynthesis, BioC-BioH pathway, malonyl-ACP => pimeloyl-ACP (module M00572, complete in this genome)
1. Malonyl-[acyl-carrier protein] => Malonyl-[acp] methyl ester. S-Adenosyl-L-methionine + Malonyl-[acyl-carrier protein] <=> S-Adenosyl-L-homocysteine + Malonyl-[acp] methyl ester (R09543, EC 2.1.1.197). Catalysed by malonyl-CoA O-methyltransferase: bioC (E4Z61_00855).
2. Malonyl-[acp] methyl ester => 3-Ketoglutaryl-[acp] methyl ester. Malonyl-[acp] methyl ester + Malonyl-[acyl-carrier protein] <=> 3-Ketoglutaryl-[acp] methyl ester + CO2 + Acyl-carrier protein (R10115, EC 2.3.1.179, 2.3.1.41). Catalysed by 3-oxoacyl-[acyl-carrier-protein] synthase I: fabB (E4Z61_00775); 3-oxoacyl-[acyl-carrier-protein] synthase II: fabF (E4Z61_08270).
3. 3-Ketoglutaryl-[acp] methyl ester => 3-Hydroxyglutaryl-[acp] methyl ester. 3-Ketoglutaryl-[acp] methyl ester + NADPH + H+ <=> 3-Hydroxyglutaryl-[acp] methyl ester + NADP+ (R10116, EC 1.1.1.100). Catalysed by 3-oxoacyl-[acyl-carrier protein] reductase: fabG (E4Z61_08280), E4Z61_09685.
4. 3-Hydroxyglutaryl-[acp] methyl ester => Enoylglutaryl-[acp] methyl ester. 3-Hydroxyglutaryl-[acp] methyl ester <=> Enoylglutaryl-[acp] methyl ester + H2O (R10117, EC 4.2.1.59). Catalysed by 3-hydroxyacyl-[acyl-carrier-protein] dehydratase: fabZ (E4Z61_12665).
5. Enoylglutaryl-[acp] methyl ester => Glutaryl-[acp] methyl ester. Enoylglutaryl-[acp] methyl ester + NADPH + H+ <=> Glutaryl-[acp] methyl ester + NADP+ (R10118, EC 1.3.1.10). Catalysed by enoyl-[acyl-carrier protein] reductase I: fabI (E4Z61_05960).
6. Glutaryl-[acp] methyl ester => 3-Ketopimeloyl-[acp] methyl ester. Glutaryl-[acp] methyl ester + Malonyl-[acyl-carrier protein] <=> 3-Ketopimeloyl-[acp] methyl ester + CO2 + Acyl-carrier protein (R10119, EC 2.3.1.179, 2.3.1.41). Catalysed by 3-oxoacyl-[acyl-carrier-protein] synthase I: fabB; 3-oxoacyl-[acyl-carrier-protein] synthase II: fabF.
7. 3-Ketopimeloyl-[acp] methyl ester => 3-Hydroxypimeloyl-[acp] methyl ester. 3-Ketopimeloyl-[acp] methyl ester + NADPH + H+ <=> 3-Hydroxypimeloyl-[acp] methyl ester + NADP+ (R10120, EC 1.1.1.100). Catalysed by 3-oxoacyl-[acyl-carrier protein] reductase: fabG, E4Z61_09685.
8. 3-Hydroxypimeloyl-[acp] methyl ester => Enoylpimeloyl-[acp] methyl ester. 3-Hydroxypimeloyl-[acp] methyl ester <=> Enoylpimeloyl-[acp] methyl ester + H2O (R10121, EC 4.2.1.59). Catalysed by 3-hydroxyacyl-[acyl-carrier-protein] dehydratase: fabZ.
9. Enoylpimeloyl-[acp] methyl ester => Pimeloyl-[acyl-carrier protein] methyl ester. Enoylpimeloyl-[acp] methyl ester + NADPH + H+ <=> Pimeloyl-[acyl-carrier protein] methyl ester + NADP+ (R10122, EC 1.3.1.10). Catalysed by enoyl-[acyl-carrier protein] reductase I: fabI.
10. Pimeloyl-[acyl-carrier protein] methyl ester => Pimeloyl-[acyl-carrier protein]. Pimeloyl-[acyl-carrier protein] methyl ester + H2O <=> Pimeloyl-[acyl-carrier protein] + Methanol (R09725, EC 3.1.1.85). Catalysed by pimeloyl-[acyl-carrier protein] methyl ester esterase: bioH (E4Z61_18565).

Biotin biosynthesis, pimeloyl-ACP/CoA => biotin (module M00123, complete in this genome)
1. Pimeloyl-[acyl-carrier protein] => 8-Amino-7-oxononanoate. Pimeloyl-[acyl-carrier protein] + L-Alanine <=> 8-Amino-7-oxononanoate + Acyl-carrier protein + CO2 (R10124, EC 2.3.1.47). Catalysed by 8-amino-7-oxononanoate synthase: bioF (E4Z61_00850).
2. New starting compound: Pimeloyl-CoA => 8-Amino-7-oxononanoate. Pimeloyl-CoA + L-Alanine <=> 8-Amino-7-oxononanoate + CoA + CO2 (R03210, EC 2.3.1.47). Catalysed by 8-amino-7-oxononanoate synthase: bioF.
3. 8-Amino-7-oxononanoate => 7,8-Diaminononanoate. S-Adenosyl-L-methionine + 8-Amino-7-oxononanoate <=> S-Adenosyl-4-methylthio-2-oxobutanoate + 7,8-Diaminononanoate (R03231, EC 2.6.1.62). Catalysed by adenosylmethionine---8-amino-7-oxononanoate aminotransferase: bioA (E4Z61_00840).
4. 7,8-Diaminononanoate => Dethiobiotin. ATP + 7,8-Diaminononanoate + CO2 <=> ADP + Orthophosphate + Dethiobiotin (R03182, EC 6.3.3.3). Catalysed by dethiobiotin synthetase: bioD (E4Z61_00860), bioD (E4Z61_04755).
5. Dethiobiotin => Biotin. Dethiobiotin + Sulfur donor + 2 S-Adenosyl-L-methionine + 2 e- + 2 H+ <=> Biotin + 2 L-Methionine + 2 5'-Deoxyadenosine (R01078, EC 2.8.1.6). Catalysed by biotin synthase: bioB (E4Z61_00845).

Further reactions
- 8-Amino-7-(carboxyamino)nonanoate => Dethiobiotin. 8-Amino-7-(carboxyamino)nonanoate + ATP <=> Dethiobiotin + ADP + Orthophosphate (R12934, EC 6.3.3.3). Catalysed by dethiobiotin synthetase: bioD.
- Biotin => Biotinyl-5'-AMP. ATP + Biotin <=> Diphosphate + Biotinyl-5'-AMP (R01074, EC 6.3.4.15). Catalysed by BirA family transcriptional regulator, biotin operon repressor / biotin---[acetyl-CoA-carboxylase] ligase: birA (E4Z61_15830).
- Biotinyl-5'-AMP => Holo-[carboxylase]. Biotinyl-5'-AMP + Apo-[carboxylase] <=> AMP + Holo-[carboxylase] (R05145, EC 6.3.4.15). Catalysed by BirA family transcriptional regulator, biotin operon repressor / biotin---[acetyl-CoA-carboxylase] ligase: birA.

Modules complete in this genome
- Biotin biosynthesis, pimeloyl-ACP/CoA => biotin (M00123)
- Pimeloyl-ACP biosynthesis, BioC-BioH pathway, malonyl-ACP => pimeloyl-ACP (M00572)
